Galactose metabolism in Deinococcus pimensis DSM 21231
Subsystem of EMBL GEMs Deinococcus pimensis DSM 21231, a genome-scale metabolic model of Deinococcus pimensis DSM 21231. It holds 4 reactions and 2 genes.
The model file names no subsystems; reactions are grouped by the subsystem or pathway that their identifiers have in BiGG, VMH, KEGG or MetaCyc, so a group may be only a fragment of its pathway.

- Alpha-D-Galactose 1-phosphate + H+ + UTP <-> Diphosphate + UDPgalactose in the cytosol. Galactose 1 phosphate uridylyltransferase (EC 2.7.7.64), encoded by WP_027480646.1.
- H2O + Raffinose -> D-Galactose + Sucrose in the cytosol. Raffinose galactohydrolase (EC 3.2.1.22), encoded by WP_084474768.1.
- H2O + Tryptophanyl-beta-D-glucuronide -> D-Glucuronate + H+ + L-Tryptophan in the cytosol. Beta-glucuronidase (tryptophanyl), no gene assigned.
- L-Tryptophan + UDP-D-glucuronate <-> UDP + Tryptophanyl-beta-D-glucuronide in the cytosol. Glucuronosyltransferase (tryptophanyl), no gene assigned.

Genes: WP_027480646.1, WP_084474768.1